A KEGG organism pathway
Organism: Glarea lozoyensis (Eukaryotes > Fungi > Ascomycetes > Leotiomycetes)
Projected from a reference pathway through KEGG orthologs, so not all of it need apply to this organism.

[Reaction sequence 1]
1. L-Leucine <=> 4-Methyl-2-oxopentanoate. L-Leucine + 2-Oxoglutarate <=> 4-Methyl-2-oxopentanoate + L-Glutamate (R01090, EC 2.6.1.42). Catalysed by branched-chain amino acid aminotransferase: GLAREA_00197, GLAREA_00267, GLAREA_10040, GLAREA_10192, GLAREA_11225.
2. 4-Methyl-2-oxopentanoate + Enzyme N6-(lipoyl)lysine => [Dihydrolipoyllysine-residue (2-methylpropanoyl)transferase] S-(3-methylbutanoyl)dihydrolipoyllysine. 4-Methyl-2-oxopentanoate + Thiamin diphosphate <=> 3-Methyl-1-hydroxybutyl-ThPP + CO2 (R07601, EC 1.2.4.4). Catalysed by 2-oxoisovalerate dehydrogenase E1 component subunit alpha: GLAREA_02572; 2-oxoisovalerate dehydrogenase E1 component subunit beta: GLAREA_01501. Then: 3-Methyl-1-hydroxybutyl-ThPP + Enzyme N6-(lipoyl)lysine <=> [Dihydrolipoyllysine-residue (2-methylpropanoyl)transferase] S-(3-methylbutanoyl)dihydrolipoyllysine + Thiamin diphosphate (R07602, EC 1.2.4.4). Catalysed by 2-oxoisovalerate dehydrogenase E1 component subunit alpha: GLAREA_02572; 2-oxoisovalerate dehydrogenase E1 component subunit beta: GLAREA_01501.
3. [Dihydrolipoyllysine-residue (2-methylpropanoyl)transferase] S-(3-methylbutanoyl)dihydrolipoyllysine => 3-Methylbutanoyl-CoA + Enzyme N6-(dihydrolipoyl)lysine. 3-Methylbutanoyl-CoA + Enzyme N6-(dihydrolipoyl)lysine <=> CoA + [Dihydrolipoyllysine-residue (2-methylpropanoyl)transferase] S-(3-methylbutanoyl)dihydrolipoyllysine (R04097, EC 2.3.1.168). Catalysed by 2-oxoisovalerate dehydrogenase E2 component (dihydrolipoyl transacylase): GLAREA_12336.
4. Enzyme N6-(dihydrolipoyl)lysine => Enzyme N6-(lipoyl)lysine. Enzyme N6-(dihydrolipoyl)lysine + NAD+ <=> Enzyme N6-(lipoyl)lysine + NADH + H+ (R07618, EC 1.8.1.4). Catalysed by dihydrolipoyl dehydrogenase: GLAREA_12425.
5. From the product of step 3: 3-Methylbutanoyl-CoA => 3-Methylcrotonyl-CoA. 3-Methylbutanoyl-CoA + FAD <=> 3-Methylcrotonyl-CoA + FADH2 (R04095, EC 1.3.8.4, 1.3.8.7). Catalysed by acyl-CoA dehydrogenase: GLAREA_00876, GLAREA_08110, GLAREA_12689; isovaleryl-CoA dehydrogenase: GLAREA_09111.
6. 3-Methylcrotonyl-CoA => 3-Methylglutaconyl-CoA. ATP + 3-Methylcrotonyl-CoA + HCO3- <=> ADP + Orthophosphate + 3-Methylglutaconyl-CoA (R04138, EC 6.4.1.4). Catalysed by 3-methylcrotonyl-CoA carboxylase alpha subunit: GLAREA_09103; 3-methylcrotonyl-CoA carboxylase beta subunit: GLAREA_09110.
7. 3-Methylglutaconyl-CoA <=> (S)-3-Hydroxy-3-methylglutaryl-CoA. (S)-3-Hydroxy-3-methylglutaryl-CoA <=> 3-Methylglutaconyl-CoA + H2O (R02085, EC 4.2.1.18). Catalysed by methylglutaconyl-CoA hydratase: GLAREA_01939.
8. (S)-3-Hydroxy-3-methylglutaryl-CoA => Acetoacetate. (S)-3-Hydroxy-3-methylglutaryl-CoA <=> Acetyl-CoA + Acetoacetate (R01360, EC 4.1.3.4). Catalysed by hydroxymethylglutaryl-CoA lyase: GLAREA_03475.

[Further reactions]
  3-Methyl-2-oxobutanoic acid + Thiamin diphosphate => 2-Methyl-1-hydroxypropyl-ThPP. 3-Methyl-2-oxobutanoic acid + Thiamin diphosphate <=> 2-Methyl-1-hydroxypropyl-ThPP + CO2 (R07599, EC 1.2.4.4). Catalysed by 2-oxoisovalerate dehydrogenase E1 component subunit alpha: GLAREA_02572; 2-oxoisovalerate dehydrogenase E1 component subunit beta: GLAREA_01501.
  2-Methyl-1-hydroxypropyl-ThPP + Enzyme N6-(lipoyl)lysine <=> [Dihydrolipoyllysine-residue (2-methylpropanoyl)transferase] S-(2-methylpropanoyl)dihydrolipoyllysine + Thiamin diphosphate (R07600, EC 1.2.4.4). Catalysed by 2-oxoisovalerate dehydrogenase E1 component subunit alpha: GLAREA_02572; 2-oxoisovalerate dehydrogenase E1 component subunit beta: GLAREA_01501.
  (S)-3-Methyl-2-oxopentanoic acid + Thiamin diphosphate => 2-Methyl-1-hydroxybutyl-ThPP. (S)-3-Methyl-2-oxopentanoic acid + Thiamin diphosphate <=> 2-Methyl-1-hydroxybutyl-ThPP + CO2 (R07603, EC 1.2.4.4). Catalysed by 2-oxoisovalerate dehydrogenase E1 component subunit alpha: GLAREA_02572; 2-oxoisovalerate dehydrogenase E1 component subunit beta: GLAREA_01501.
  Enzyme N6-(lipoyl)lysine + 2-Methyl-1-hydroxybutyl-ThPP => [Dihydrolipoyllysine-residue (2-methylpropanoyl)transferase] S-(2-methylbutanoyl)dihydrolipoyllysine + Thiamin diphosphate. 2-Methyl-1-hydroxybutyl-ThPP + Enzyme N6-(lipoyl)lysine <=> [Dihydrolipoyllysine-residue (2-methylpropanoyl)transferase] S-(2-methylbutanoyl)dihydrolipoyllysine + Thiamin diphosphate (R07604, EC 1.2.4.4). Catalysed by 2-oxoisovalerate dehydrogenase E1 component subunit alpha: GLAREA_02572; 2-oxoisovalerate dehydrogenase E1 component subunit beta: GLAREA_01501.
  [Dihydrolipoyllysine-residue (2-methylpropanoyl)transferase] S-(2-methylbutanoyl)dihydrolipoyllysine => (S)-2-Methylbutanoyl-CoA + Enzyme N6-(dihydrolipoyl)lysine. (S)-2-Methylbutanoyl-CoA + Enzyme N6-(dihydrolipoyl)lysine <=> CoA + [Dihydrolipoyllysine-residue (2-methylpropanoyl)transferase] S-(2-methylbutanoyl)dihydrolipoyllysine (R03174, EC 2.3.1.168). Catalysed by 2-oxoisovalerate dehydrogenase E2 component (dihydrolipoyl transacylase): GLAREA_12336.
  (S)-2-Methylbutanoyl-CoA => 2-Methylbut-2-enoyl-CoA. (S)-2-Methylbutanoyl-CoA + Acceptor <=> 2-Methylbut-2-enoyl-CoA + Reduced acceptor (R03172, EC 1.3.8.5, 1.3.8.7). Catalysed by acyl-CoA dehydrogenase: GLAREA_00876, GLAREA_08110, GLAREA_12689; short-chain 2-methylacyl-CoA dehydrogenase: GLAREA_09258.
  2-Methylbut-2-enoyl-CoA => (2S,3S)-3-Hydroxy-2-methylbutanoyl-CoA. (2S,3S)-3-Hydroxy-2-methylbutanoyl-CoA <=> 2-Methylbut-2-enoyl-CoA + H2O (R04204, EC 4.2.1.17). Catalysed by enoyl-CoA hydratase: GLAREA_12945.
  (2S,3S)-3-Hydroxy-2-methylbutanoyl-CoA <=> 2-Methylacetoacetyl-CoA. (2S,3S)-3-Hydroxy-2-methylbutanoyl-CoA + NAD+ <=> 2-Methylacetoacetyl-CoA + NADH + H+ (R04203, EC 1.1.1.178, 1.1.1.35). Catalysed by 3-hydroxyacyl-CoA dehydrogenase / 3-hydroxy-2-methylbutyryl-CoA dehydrogenase: GLAREA_10926.
  2-Methylacetoacetyl-CoA => Propanoyl-CoA + Acetyl-CoA. Propanoyl-CoA + Acetyl-CoA <=> CoA + 2-Methylacetoacetyl-CoA (R00927, EC 2.3.1.16). Catalysed by acetyl-CoA acyltransferase 1: GLAREA_00956, GLAREA_01748, GLAREA_07653, GLAREA_09454.
  Acetyl-CoA <=> Acetoacetyl-CoA. 2 Acetyl-CoA <=> CoA + Acetoacetyl-CoA (R00238, EC 2.3.1.16, 2.3.1.9). Catalysed by acetyl-CoA C-acetyltransferase: GLAREA_04174, GLAREA_05373; acetyl-CoA acyltransferase 1: GLAREA_00956, GLAREA_01748, GLAREA_07653, GLAREA_09454.
  Acetyl-CoA + Acetoacetyl-CoA => (S)-3-Hydroxy-3-methylglutaryl-CoA. (S)-3-Hydroxy-3-methylglutaryl-CoA + CoA <=> Acetyl-CoA + H2O + Acetoacetyl-CoA (R01978, EC 2.3.3.10). Catalysed by hydroxymethylglutaryl-CoA synthase: GLAREA_03117.
  [Dihydrolipoyllysine-residue (2-methylpropanoyl)transferase] S-(2-methylpropanoyl)dihydrolipoyllysine => 2-Methylpropanoyl-CoA + Enzyme N6-(dihydrolipoyl)lysine. 2-Methylpropanoyl-CoA + Enzyme N6-(dihydrolipoyl)lysine <=> CoA + [Dihydrolipoyllysine-residue (2-methylpropanoyl)transferase] S-(2-methylpropanoyl)dihydrolipoyllysine (R02662, EC 2.3.1.168). Catalysed by 2-oxoisovalerate dehydrogenase E2 component (dihydrolipoyl transacylase): GLAREA_12336.
  2-Methylpropanoyl-CoA => 2-Methylprop-2-enoyl-CoA. 2-Methylpropanoyl-CoA + Acceptor <=> 2-Methylprop-2-enoyl-CoA + Reduced acceptor (R02661, EC 1.3.8.5, 1.3.8.7). Catalysed by acyl-CoA dehydrogenase: GLAREA_00876, GLAREA_08110, GLAREA_12689; short-chain 2-methylacyl-CoA dehydrogenase: GLAREA_09258.
  2-Methylprop-2-enoyl-CoA => (S)-3-Hydroxyisobutyryl-CoA. 2-Methylprop-2-enoyl-CoA + H2O <=> (S)-3-Hydroxyisobutyryl-CoA (R04224, EC 4.2.1.17). Catalysed by enoyl-CoA hydratase: GLAREA_12945.
  (S)-3-Hydroxyisobutyryl-CoA => (S)-3-Hydroxyisobutyrate. (S)-3-Hydroxyisobutyryl-CoA + H2O <=> CoA + (S)-3-Hydroxyisobutyrate (R05064, EC 3.1.2.4). Catalysed by 3-hydroxyisobutyryl-CoA hydrolase: GLAREA_06182.
  (S)-3-Hydroxyisobutyrate <=> (S)-Methylmalonate semialdehyde. (S)-3-Hydroxyisobutyrate + NAD+ <=> (S)-Methylmalonate semialdehyde + NADH + H+ (R05066, EC 1.1.1.31). Catalysed by 3-hydroxyisobutyrate dehydrogenase: GLAREA_00472; 3-hydroxyisobutyrate/3-hydroxypropionate dehydrogenase: GLAREA_01875.
  (S)-Methylmalonate semialdehyde => Methylmalonate. (S)-Methylmalonate semialdehyde + NAD+ + H2O <=> Methylmalonate + NADH + H+ (R03869, EC 1.2.1.3). Catalysed by aldehyde dehydrogenase (NAD+): GLAREA_01562, GLAREA_03708, GLAREA_08114, GLAREA_08697, GLAREA_12896.
  Methylmalonate => (R)-Methylmalonyl-CoA. Methylmalonate + CoA + ATP <=> (R)-Methylmalonyl-CoA + AMP + Diphosphate (R03383, EC 6.2.1.-). Catalysed by malonyl-CoA/methylmalonyl-CoA synthetase: GLAREA_11904.
  3-Methylcrotonyl-CoA <=> 3-Hydroxyisovaleryl-CoA. 3-Hydroxyisovaleryl-CoA <=> 3-Methylcrotonyl-CoA + H2O (R04137, EC 4.2.1.17). Catalysed by enoyl-CoA hydratase: GLAREA_12945.
  Acetoacetate <=> Acetoacetyl-CoA. Succinyl-CoA + Acetoacetate <=> Succinate + Acetoacetyl-CoA (R00410, EC 2.8.3.5). Catalysed by 3-oxoacid CoA-transferase: GLAREA_02216, GLAREA_04985, GLAREA_07170.
  Acetoacetate => Acetoacetyl-CoA. ATP + Acetoacetate + CoA <=> AMP + Diphosphate + Acetoacetyl-CoA (R01357, EC 6.2.1.16). Catalysed by acetoacetyl-CoA synthetase: GLAREA_03089, GLAREA_11396.
  L-Valine <=> 3-Methyl-2-oxobutanoic acid. L-Valine + 2-Oxoglutarate <=> 3-Methyl-2-oxobutanoic acid + L-Glutamate (R01214, EC 2.6.1.42). Catalysed by branched-chain amino acid aminotransferase: GLAREA_00197, GLAREA_00267, GLAREA_10040, GLAREA_10192, GLAREA_11225.
  2-Methyl-3-oxopropanoate => Propanoyl-CoA. 2-Methyl-3-oxopropanoate + CoA + NAD+ <=> Propanoyl-CoA + CO2 + NADH + H+ (R00922, EC 1.2.1.27). Catalysed by malonate-semialdehyde dehydrogenase (acetylating) / methylmalonate-semialdehyde dehydrogenase: GLAREA_00365.
  L-Isoleucine => (S)-3-Methyl-2-oxopentanoic acid. L-Isoleucine + H2O + Oxygen <=> (S)-3-Methyl-2-oxopentanoic acid + Ammonia + Hydrogen peroxide (R02197, EC 1.4.3.2). Catalysed by L-amino-acid oxidase: GLAREA_06787.
  L-Isoleucine <=> (S)-3-Methyl-2-oxopentanoic acid. L-Isoleucine + 2-Oxoglutarate <=> (S)-3-Methyl-2-oxopentanoic acid + L-Glutamate (R02199, EC 2.6.1.42). Catalysed by branched-chain amino acid aminotransferase: GLAREA_00197, GLAREA_00267, GLAREA_10040, GLAREA_10192, GLAREA_11225.
  L-3-Aminoisobutanoate <=> (S)-Methylmalonate semialdehyde. L-3-Aminoisobutanoate + 2-Oxoglutarate <=> (S)-Methylmalonate semialdehyde + L-Glutamate (R04188, EC 2.6.1.22). Catalysed by 4-aminobutyrate aminotransferase / (S)-3-amino-2-methylpropionate transaminase: GLAREA_11153.

[Compounds on the reference map, across all species]
Acetyl-CoA; Thiamin diphosphate; Succinyl-CoA; Propanoyl-CoA; L-Leucine; 3-Methyl-2-oxobutanoic acid; Acetoacetate; L-Valine; 4-Methyl-2-oxopentanoate; Acetoacetyl-CoA; 2-Methyl-3-oxopropanoate; (S)-3-Hydroxy-3-methylglutaryl-CoA; L-Isoleucine; 2-Methylpropanoyl-CoA; (S)-3-Methyl-2-oxopentanoic acid; (S)-Methylmalonyl-CoA; (R)-3-Amino-2-methylpropanoate; (R)-Methylmalonyl-CoA; Methylmalonate; 3-Methylbutanoyl-CoA; 3-Methylcrotonyl-CoA; 3-Methylglutaconyl-CoA; L-3-Aminoisobutanoate; 2-Methylacetoacetyl-CoA; 2-Methylbut-2-enoyl-CoA; 2-Methylprop-2-enoyl-CoA; (2S,3S)-3-Hydroxy-2-methylbutanoyl-CoA; Branched chain fatty acid; 3-Hydroxyisovaleryl-CoA; (S)-3-Hydroxyisobutyryl-CoA; (S)-3-Hydroxyisobutyrate; (S)-Methylmalonate semialdehyde; Enzyme N6-(lipoyl)lysine; Enzyme N6-(dihydrolipoyl)lysine; 3-Methyl-1-hydroxybutyl-ThPP; [Dihydrolipoyllysine-residue (2-methylpropanoyl)transferase] S-(3-methylbutanoyl)dihydrolipoyllysine; 2-Methyl-1-hydroxypropyl-ThPP; [Dihydrolipoyllysine-residue (2-methylpropanoyl)transferase] S-(2-methylpropanoyl)dihydrolipoyllysine; 2-Methyl-1-hydroxybutyl-ThPP; [Dihydrolipoyllysine-residue (2-methylpropanoyl)transferase] S-(2-methylbutanoyl)dihydrolipoyllysine; (S)-2-Methylbutanoyl-CoA; 3-Hydroxyisovalerate

The pathway described above: Valine, leucine and isoleucine degradation - Glarea lozoyensis
KEGG pathway glz00280
Class: Metabolism > Amino acid metabolism

[Modules complete in this genome]
  Leucine degradation, leucine => acetoacetate + acetyl-CoA (M00036)

[Related pathways]
  Citrate cycle (TCA cycle); Pyrimidine metabolism; Valine, leucine and isoleucine biosynthesis; Propanoate metabolism; Terpenoid backbone biosynthesis
